Isopentenyl diphosphate biosynthesis via DXP pathway in Hordeum vulgare

Class: Isoprenoid biosynthesis. Proteins placed by automatic annotation (unreviewed entries).

Sub-pathway: isopentenyl diphosphate from 1-deoxy-D-xylulose 5-phosphate
Step 1 of 6: 1-deoxy-D-xylulose-5-phosphate reductoisomerase (EC 1.1.1.267). Genes: dxr (Q70EZ8)
  2-C-methyl-D-erythritol 4-phosphate + NADP(+) = 1-deoxy-D-xylulose 5-phosphate + NADPH + H(+) [RHEA:13717]
